L-arginine biosynthesis in Coprinellus micaceus

Class: Amino-acid biosynthesis. Proteins placed by automatic annotation (unreviewed entries).

Sub-pathway: N(2)-acetyl-L-ornithine from L-glutamate
Step 1 of 4: amino-acid N-acetyltransferase (EC 2.3.1.1). Genes: FA13DRAFT_1724944 (A0A4Y7TYA5)
  L-glutamate + acetyl-CoA = N-acetyl-L-glutamate + CoA + H(+) [RHEA:24292]
Step 1 of 4: amino-acid N-acetyltransferase (EC 2.3.1.1); glutamate N-acetyltransferase (EC 2.3.1.35). Genes: FA13DRAFT_1787245 (A0A4Y7TS12)
  L-glutamate + acetyl-CoA = N-acetyl-L-glutamate + CoA + H(+) [RHEA:24292]
  N(2)-acetyl-L-ornithine + L-glutamate = N-acetyl-L-glutamate + L-ornithine [RHEA:15349]
Step 2 of 4: acetylglutamate kinase (EC 2.7.2.8). Genes: FA13DRAFT_1764828 (A0A4Y7T6B3)
  N-acetyl-L-glutamate + ATP = N-acetyl-L-glutamyl 5-phosphate + ADP [RHEA:14629]

Not placed at a step:
Other members. Genes: FA13DRAFT_1765065 (A0A4Y7T4S0), FA13DRAFT_1659545 (A0A4Y7TMH0)
